1,4-dihydroxy-2-naphthoate biosynthesis in Rhizorhabdus dicambivorans

Class: Quinol/quinone metabolism. Proteins placed by automatic annotation (unreviewed entries).

Sub-pathway: 1,4-dihydroxy-2-naphthoate from chorismate
Step 6 of 7: 1,4-dihydroxy-2-naphthoyl-CoA synthase (EC 4.1.3.36). Genes: menB (COO09_20550, A0A2A4FRP9)
  2-succinylbenzoyl-CoA + H(+) = 1,4-dihydroxy-2-naphthoyl-CoA + H2O [RHEA:26562]
